EMBL GEMs Corynebacterium frankenforstense DSM 45800 ST18: Cell Envelope Biosynthesis
Organism: Corynebacterium frankenforstense DSM 45800 ST18
59 reactions and 31 genes.
The model file names no subsystems; reactions are grouped by the subsystem or pathway that their identifiers have in BiGG, VMH, KEGG or MetaCyc, so a group may be only a fragment of its pathway.

- (R)-3-Hydroxytetradecanoyl-[acyl-carrier protein] → H2O + Trans-Tetradec-2-enoyl-[acyl-carrier protein] in the cytosol. 3-hydroxyacyl-[acyl-carrier-protein] dehydratase (n-C14:0) (EC 4.2.1.59), no gene assigned.
- H+ + Nicotinamide adenine dinucleotide - reduced + Trans-Tetradec-2-enoyl-[acyl-carrier protein] → Myristoyl-ACP (n-C14:0ACP) + Nicotinamide adenine dinucleotide in the cytosol. Enoyl-[acyl-carrier-protein] reductase (NADH) (n-C14:0) (EC 2.3.1.-), encoded by WP_075663525.1.
- 2 D-Alanine + ATP ⇌ ADP + D-Alanyl-D-alanine + H+ + Phosphate in the cytosol. D-alanine-D-alanine ligase (reversible) (EC 6.3.2.4), encoded by WP_075664922.1.
- D-Alanyl-D-alanine + ATP + UDP-N-acetylmuramoyl-L-alanyl-D-gamma-glutamyl-meso-2,6-diaminopimelate → ADP + H+ + Phosphate + UDP-N-acetylmuramoyl-L-alanyl-D-glutamyl-meso-2,6-diaminopimeloyl-D-alanyl-D-alanine in the cytosol. UDP-N-acetylmuramoyl-L-alanyl-D-glutamyl-meso-2,6-diaminopimeloyl-D-alanyl-D-alanine synthetase (EC 6.3.2.10), encoded by WP_075664211.1.
- Undecaprenyl phosphate + UDP-N-acetylmuramoyl-L-alanyl-D-glutamyl-meso-2,6-diaminopimeloyl-D-alanyl-D-alanine → Undecaprenyl-diphospho-N-acetylmuramoyl-L-alanyl-D-glutamyl-meso-2,6-diaminopimeloyl-D-alanyl-D-alanine + UMP in the cytosol. Phospho-N-acetylmuramoyl-pentapeptide-transferase (meso-2,6-diaminopimelate) (EC 2.7.8.13), encoded by WP_075664210.1.
- UDP-N-acetyl-D-glucosamine + Undecaprenyl-diphospho-N-acetylmuramoyl-L-alanyl-D-glutamyl-meso-2,6-diaminopimeloyl-D-alanyl-D-alanine → H+ + Undecaprenyl-diphospho-N-acetylmuramoyl-(N-acetylglucosamine)-L-ala-D-glu-meso-2,6-diaminopimeloyl-D-ala-D-ala + UDP in the cytosol. UDP-N-acetylglucosamine-N-acetylmuramyl-(pentapeptide)pyrophosphoryl-undecaprenol N-acetylglucosamine transferase (EC 2.4.1.227), encoded by WP_075664208.1.
- ATP [cytosol] + Coenzyme A [cytosol] + Decanoate (n-C10:0) [periplasm] + H+ [periplasm] → AMP [cytosol] + Decanoyl-CoA (n-C10:0CoA) [cytosol] + H+ [cytosol] + Diphosphate [cytosol]. Fatty-acid-CoA ligase (decanoate transport via vectoral Co-A coupling), encoded by WP_075663656.1 or WP_075664019.1 or WP_083666862.1.
- Decanoyl-CoA (n-C10:0CoA) + H2O → Coenzyme A + Decanoate (n-C10:0) + H+ in the cytosol. Fatty-acid-CoA thioesterase (decanoate) (EC 3.1.2.2), no gene assigned.
- Acyl carrier protein + ATP + Decanoate (n-C10:0) → AMP + Decanoyl-ACP (n-C10:0ACP) + Diphosphate in the cytosol. Acyl-[acyl-carrier-protein] synthetase  (n-C10:0) (EC 6.2.1.20), no gene assigned.
- Decanoyl-ACP (n-C10:0ACP) + H+ + Malonyl-[acyl-carrier protein] → 3-Oxododecanoyl-[acyl-carrier protein] + Acyl carrier protein + CO2 in the cytosol. 3-oxoacyl-[acyl-carrier-protein] synthase (n-C12:0) (EC 2.3.1.86), no gene assigned.
- 3-Oxododecanoyl-[acyl-carrier protein] + H+ + Nicotinamide adenine dinucleotide phosphate - reduced ⇌ (R)-3-Hydroxydodecanoyl-[acyl-carrier protein] + Nicotinamide adenine dinucleotide phosphate in the cytosol. 3-oxoacyl-[acyl-carrier-protein] reductase (n-C12:0) (EC 2.3.1.86), encoded by WP_075663034.1 or WP_075663372.1 or WP_075664390.1.
- Acyl carrier protein + ATP + Hexadecanoate (n-C16:0) → AMP + Palmitoyl-ACP (n-C16:0ACP) + Diphosphate in the cytosol. Acyl-[acyl-carrier-protein] synthetase  (n-C16:0) (EC 6.2.1.20), no gene assigned.
- Acyl carrier protein + ATP + Octadecenoate (n-C18:1) → AMP + Cis-octadec-11-enoyl-[acyl-carrier protein] (n-C18:1) + Diphosphate in the cytosol. Acyl-[acyl-carrier-protein] synthetase  (n-C18:1), no gene assigned.
- Acyl carrier protein + ATP + Dodecanoate (n-C12:0) → AMP + Dodecanoyl-ACP (n-C12:0ACP) + Diphosphate in the cytosol. Acyl-[acyl-carrier-protein] synthetase  (n-C12:0) (EC 6.2.1.), no gene assigned.
- ATP [cytosol] + Coenzyme A [cytosol] + Dodecanoate (n-C12:0) [periplasm] + H+ [periplasm] → AMP [cytosol] + Dodecanoyl-CoA (n-C12:0CoA) [cytosol] + H+ [cytosol] + Diphosphate [cytosol]. Fatty-acid-CoA ligase (dodecanoate transport via vectoral Co-A coupling), encoded by WP_075663656.1 or WP_075664019.1 or WP_083666862.1.
- ATP [cytosol] + Coenzyme A [cytosol] + H+ [periplasm] + Tetradecanoate (n-C14:0) [periplasm] → AMP [cytosol] + H+ [cytosol] + Diphosphate [cytosol] + Tetradecanoyl-CoA (n-C14:0CoA) [cytosol]. Fatty-acid-CoA ligase (tetradecanoate transport via vectoral Co-A coupling), encoded by WP_075663656.1 or WP_075664019.1 or WP_083666862.1.
- H2O + Tetradecanoyl-CoA (n-C14:0CoA) → Coenzyme A + H+ + Tetradecanoate (n-C14:0) in the cytosol. Fatty-acid-CoA thioesterase (tetradecanoate) (EC 3.1.2.2), encoded by WP_075664504.1.
- ATP [cytosol] + Coenzyme A [cytosol] + H+ [periplasm] + Tetradecenoate (n-C14:1) [periplasm] → AMP [cytosol] + H+ [cytosol] + Diphosphate [cytosol] + Tetradecenoyl-CoA (n-C14:1CoA) [cytosol]. Fatty-acid-CoA ligase (tetradecenoate transport via vectoral Co-A coupling), encoded by WP_075664019.1 or WP_083666862.1.
- H2O + Tetradecenoyl-CoA (n-C14:1CoA) → Coenzyme A + H+ + Tetradecenoate (n-C14:1) in the cytosol. Fatty-acid-CoA thioesterase (tetradecenoate), no gene assigned.
- ATP [cytosol] + Coenzyme A [cytosol] + H+ [periplasm] + Hexadecanoate (n-C16:0) [periplasm] → AMP [cytosol] + H+ [cytosol] + Palmitoyl-CoA (n-C16:0CoA) [cytosol] + Diphosphate [cytosol]. Fatty-acid-CoA ligase (hexadecanoate transport via vectoral Co-A coupling), encoded by WP_075663656.1 or WP_075664019.1 or WP_083666862.1.
- H2O + Palmitoyl-CoA (n-C16:0CoA) → Coenzyme A + H+ + Hexadecanoate (n-C16:0) in the cytosol. Fatty-acid-CoA thioesterase (hexadecanoate) (EC 3.1.2.22), encoded by WP_075664504.1.
- ATP [cytosol] + Coenzyme A [cytosol] + H+ [periplasm] + Hexadecenoate (n-C16:1) [periplasm] → AMP [cytosol] + H+ [cytosol] + Hexadecenoyl-CoA (n-C16:1CoA) [cytosol] + Diphosphate [cytosol]. Fatty-acid-CoA ligase (hexadecenoate transport via vectoral Co-A coupling), encoded by WP_075664019.1 or WP_083666862.1.
- H2O + Hexadecenoyl-CoA (n-C16:1CoA) → Coenzyme A + H+ + Hexadecenoate (n-C16:1) in the cytosol. Fatty-acid-CoA thioesterase (hexadecenoate), encoded by WP_075664504.1.
- ATP [cytosol] + Coenzyme A [cytosol] + H+ [periplasm] + Octadecanoate (n-C18:0) [periplasm] → AMP [cytosol] + H+ [cytosol] + Diphosphate [cytosol] + Stearoyl-CoA (n-C18:0CoA) [cytosol]. Fatty-acid-CoA ligase (octadecanoate transport via vectoral Co-A coupling), encoded by WP_075664019.1 or WP_083666862.1.
- H2O + Stearoyl-CoA (n-C18:0CoA) → Coenzyme A + H+ + Octadecanoate (n-C18:0) in the cytosol. Fatty-acid-CoA thioesterase (octadecanoate) (EC 3.1.2.2), no gene assigned.
- ATP [cytosol] + Coenzyme A [cytosol] + H+ [periplasm] + Octadecenoate (n-C18:1) [periplasm] → AMP [cytosol] + H+ [cytosol] + Octadecenoyl-CoA (n-C18:1CoA) [cytosol] + Diphosphate [cytosol]. Fatty-acid-CoA ligase (octadecenoate transport via vectoral Co-A coupling), encoded by WP_075664019.1 or WP_083666862.1.
- H2O + Octadecenoyl-CoA (n-C18:1CoA) → Coenzyme A + H+ + Octadecenoate (n-C18:1) in the cytosol. Fatty-acid-CoA thioesterase (octadecenoate), no gene assigned.
- ATP [cytosol] + Coenzyme A [cytosol] + H+ [periplasm] + Hexanoate (n-C6:0) [periplasm] → AMP [cytosol] + H+ [cytosol] + Hexanoyl-CoA (n-C6:0CoA) [cytosol] + Diphosphate [cytosol]. Fatty-acid-CoA ligase (hexanoate transport via vectoral Co-A coupling), encoded by WP_075663656.1 or WP_075664019.1 or WP_083666862.1.
- H2O + Hexanoyl-CoA (n-C6:0CoA) → Coenzyme A + H+ + Hexanoate (n-C6:0) in the cytosol. Fatty-acid-CoA thioesterase (hexanoate), no gene assigned.
- ATP [cytosol] + Coenzyme A [cytosol] + H+ [periplasm] + Octanoate (n-C8:0) [periplasm] → AMP [cytosol] + H+ [cytosol] + Octanoyl-CoA (n-C8:0CoA) [cytosol] + Diphosphate [cytosol]. Fatty-acid-CoA ligase (octanoate transport via vectoral Co-A coupling), encoded by WP_075663656.1 or WP_075664019.1 or WP_083666862.1.
- H2O + Octanoyl-CoA (n-C8:0CoA) → Coenzyme A + H+ + Octanoate (n-C8:0) in the cytosol. Fatty-acid-CoA thioesterase (octanoate), no gene assigned.
- Acetyl-CoA + D-Glucosamine 1-phosphate → N-Acetyl-D-glucosamine 1-phosphate + Coenzyme A + H+ in the cytosol. Glucosamine-1-phosphate N-acetyltransferase (EC 2.3.1.157), encoded by WP_075663534.1.
- N-Acetyl-D-glucosamine 1-phosphate + H+ + UTP → Diphosphate + UDP-N-acetyl-D-glucosamine in the cytosol. UDP-N-acetylglucosamine diphosphorylase (EC 2.7.7.23), encoded by WP_075663534.1.
- Phosphoenolpyruvate + UDP-N-acetyl-D-glucosamine → Phosphate + UDP-N-acetyl-3-O-(1-carboxyvinyl)-D-glucosamine in the cytosol. UDP-N-acetylglucosamine 1-carboxyvinyltransferase (EC 2.5.1.7), encoded by WP_075664483.1.
- H+ + Nicotinamide adenine dinucleotide phosphate - reduced + UDP-N-acetyl-3-O-(1-carboxyvinyl)-D-glucosamine → Nicotinamide adenine dinucleotide phosphate + UDP-N-acetylmuramate in the cytosol. UDP-N-acetylenolpyruvoylglucosamine reductase (EC 1.3.1.98), encoded by WP_075663140.1.
- L-Alanine + ATP + UDP-N-acetylmuramate → ADP + H+ + Phosphate + UDP-N-acetylmuramoyl-L-alanine in the cytosol. UDP-N-acetylmuramoyl-L-alanine synthetase (EC 6.3.2.8), no gene assigned.
- ATP + D-Glutamate + UDP-N-acetylmuramoyl-L-alanine → ADP + H+ + Phosphate + UDP-N-acetylmuramoyl-L-alanyl-D-glutamate in the cytosol. UDP-N-acetylmuramoyl-L-alanyl-D-glutamate synthetase (EC 6.3.2.9), encoded by WP_075664209.1.
- Meso-2,6-Diaminoheptanedioate + ATP + UDP-N-acetylmuramoyl-L-alanyl-D-glutamate → ADP + H+ + Phosphate + UDP-N-acetylmuramoyl-L-alanyl-D-gamma-glutamyl-meso-2,6-diaminopimelate in the cytosol. UDP-N-acetylmuramoyl-L-alanyl-D-glutamyl-meso-2,6-diaminopimelate synthetase (EC 6.3.2.13), encoded by WP_075664212.1 or WP_083666749.1.
- CTP + D-Glucose 1-phosphate + H+ ⇌ Diphosphate + CDP-glucose in the cytosol. Alpha-D-glucose cytidylyltransferase (EC 2.7.7.33), no gene assigned.
- CDP-glucose → H2O + CDP-4-dehydro-6-deoxy-D-glucose in the cytosol. CDP glucose 4 6 dehydratase (EC 4.2.1.45), no gene assigned.
- H+ + Nicotinamide adenine dinucleotide - reduced + CDP-4-dehydro-6-deoxy-D-glucose → H2O + Nicotinamide adenine dinucleotide + CDP-4-dehydro-3-6-dideoxy-D-glucose in the cytosol. CDP 4 dehydro 6 deoxyglucose reductase, no gene assigned.
- H+ + Nicotinamide adenine dinucleotide - reduced + CDP-4-dehydro-3-6-dideoxy-D-glucose → Nicotinamide adenine dinucleotide + CDP-abequose in the cytosol. CDP abequose synthase, no gene assigned.
- CDP-abequose + Undecaprenyl diphosphate galactose-rhamnose-mannose → CDP + H+ + Undecaprenyl diphosphate galactose-rhamnose-mannose-abequose in the cytosol. Abequosyl transferase, no gene assigned.
- Acetyl-CoA + Undecaprenyl diphosphate galactose-rhamnose-mannose-abequose → Coenzyme A + Undecaprenyl diphosphate galactose-rhamnose-mannose-abequose-acetyl in the cytosol. O-antigen Acetyl-Transferase, no gene assigned.
- DTTP + D-Glucose 1-phosphate + H+ → DTDPglucose + Diphosphate in the cytosol. Glucose-1-phosphate thymidylyltransferase (EC 2.7.7.24), encoded by WP_075663167.1.
- DTDPglucose → DTDP-4-dehydro-6-deoxy-D-glucose + H2O in the cytosol. DTDPglucose 4,6-dehydratase (EC 4.2.1.46), encoded by WP_075663165.1.
- DTDP-4-dehydro-6-deoxy-D-glucose → DTDP-4-dehydro-6-deoxy-L-mannose in the cytosol. DTDP-4-dehydrorhamnose 3,5-epimerase (EC 5.1.3.13), encoded by WP_075663166.1.
- DTDP-4-dehydro-6-deoxy-L-mannose + H+ + Nicotinamide adenine dinucleotide phosphate - reduced → DTDP-L-rhamnose + Nicotinamide adenine dinucleotide phosphate in the cytosol. DTDP-4-dehydrorhamnose reductase (EC 1.1.1.133), encoded by WP_075663381.1.
- DTDP-L-rhamnose + Undecaprenyl diphosphate galactose → DTDP + H+ + Undecaprenyl diphosphate galactose-rhamnose in the cytosol. Rhamnosyl transferase, no gene assigned.
- GDP-D-mannose + Undecaprenyl diphosphate galactose-rhamnose → GDP + H+ + Undecaprenyl diphosphate galactose-rhamnose-mannose in the cytosol. Mannosyl transferase, no gene assigned.
- D-Glucose 1-phosphate + H+ + UTP → Diphosphate + UDPglucose in the cytosol. UTP-glucose-1-phosphate uridylyltransferase (irreversible) (EC 2.7.7.9), encoded by WP_075663486.1.
- H2O + 2 Nicotinamide adenine dinucleotide + UDPglucose → 3 H+ + 2 Nicotinamide adenine dinucleotide - reduced + UDP-D-glucuronate in the cytosol. UDPglucose 6-dehydrogenase (EC 1.1.1.22), encoded by WP_075665020.1.
- D-Fructose 6-phosphate + L-Glutamine → D-Glucosamine 6-phosphate + L-Glutamate in the cytosol. Glutamine-fructose-6-phosphate transaminase (EC 2.6.1.16), encoded by WP_075664813.1.
- D-Glutamate ⇌ L-Glutamate in the cytosol. Glutamate racemase (EC 5.1.1.3), encoded by WP_075664456.1.
- H2O + 1D-myo-Inositol 1-phosphate → Myo-Inositol + Phosphate in the cytosol. Myo-inositol 1-phosphatase (EC 3.1.3.25), encoded by WP_075663431.1 or WP_075663694.1 or WP_075664148.1.
- H2O + Undecaprenyl diphosphate → H+ + Phosphate + Undecaprenyl phosphate in the cytosol. Undecaprenyl-diphosphatase, encoded by WP_075664904.1.
- 2 H+ + Undecaprenyl phosphate + UDPgalactose → UMP + Undecaprenyl diphosphate galactose in the cytosol. Undecaprenol-phosphate galactosephosphotransferase, no gene assigned.
- GDP-D-mannose + H2O → GMP + 2 H+ + D-Mannose 1-phosphate in the cytosol. GDP-mannose phyrophosphatase (EC 3.6.1.21), no gene assigned.
- GDP + H+ + D-Mannose 1-phosphate → GDP-D-mannose + Phosphate in the cytosol. Mannose-1-phosphate guanylyltransferase (GDP) (EC 2.7.7.22), encoded by WP_075663383.1.

Genes: WP_075663034.1, WP_075663372.1, WP_075664390.1, WP_075664922.1, WP_075663525.1, WP_075664504.1, WP_075663656.1, WP_075664019.1, WP_083666862.1, WP_075663534.1, WP_075663167.1, WP_075663486.1, WP_075664813.1, WP_075664456.1, WP_075663383.1, WP_075663431.1, WP_075663694.1, WP_075664148.1, WP_075664210.1, WP_075663166.1, WP_075663381.1, WP_075663165.1, WP_075664212.1, WP_083666749.1, WP_075664483.1, WP_075664208.1, WP_075664209.1, WP_075663140.1, WP_075664904.1, WP_075665020.1, WP_075664211.1